Clusters of the STRING functional association network
Organism: Rhodococcus rhodochrous

MlaD protein, and Permease MlaE: GCA_000716895_01104, GCA_000716895_01105, GCA_000716895_01106, GCA_000716895_01107, GCA_000716895_01108, GCA_000716895_01109, GCA_000716895_01110, GCA_000716895_01111, GCA_000716895_01112, GCA_000716895_01564, GCA_000716895_01565, GCA_000716895_01566, GCA_000716895_01567, GCA_000716895_01568, GCA_000716895_01569, GCA_000716895_01570, GCA_000716895_01571, GCA_000716895_01572, mlaE_2, GCA_000716895_03307, GCA_000716895_03308, GCA_000716895_03309, GCA_000716895_03310, GCA_000716895_03311, GCA_000716895_03312, GCA_000716895_03313, GCA_000716895_03314, GCA_000716895_03315, GCA_000716895_03316, GCA_000716895_05341, GCA_000716895_05342, GCA_000716895_05343, GCA_000716895_05344, GCA_000716895_05345, GCA_000716895_05346, GCA_000716895_05347, GCA_000716895_05348, mlaE_6, mlaE_5, NCTC630_05630
MlaD protein, and Permease MlaE: GCA_000716895_01104, GCA_000716895_01105, GCA_000716895_01106, GCA_000716895_01107, GCA_000716895_01108, GCA_000716895_01109, GCA_000716895_01110, GCA_000716895_01111, GCA_000716895_01112, GCA_000716895_01564, GCA_000716895_01565, GCA_000716895_01566, GCA_000716895_01567, GCA_000716895_01568, GCA_000716895_01569, GCA_000716895_01570, GCA_000716895_01571, GCA_000716895_01572, mlaE_2, GCA_000716895_05341, GCA_000716895_05342, GCA_000716895_05343, GCA_000716895_05344, GCA_000716895_05345, GCA_000716895_05346, GCA_000716895_05347, GCA_000716895_05348, mlaE_6, mlaE_5, NCTC630_05630
MlaD protein, and Permease MlaE: GCA_000716895_01104, GCA_000716895_01105, GCA_000716895_01106, GCA_000716895_01107, GCA_000716895_01108, GCA_000716895_01109, GCA_000716895_01110, GCA_000716895_01111, GCA_000716895_01112, GCA_000716895_01564, GCA_000716895_01565, GCA_000716895_01566, GCA_000716895_01567, GCA_000716895_01568, GCA_000716895_01569, GCA_000716895_01570, GCA_000716895_01571, GCA_000716895_01572, mlaE_2, NCTC630_05630
MlaD protein, and Permease MlaE: GCA_000716895_01104, GCA_000716895_01105, GCA_000716895_01106, GCA_000716895_01107, GCA_000716895_01108, GCA_000716895_01109, GCA_000716895_01110, GCA_000716895_01111, GCA_000716895_01112, NCTC630_05630
MlaD protein: GCA_000716895_01106, GCA_000716895_01107, GCA_000716895_01108, GCA_000716895_01110, GCA_000716895_01112
Mixed, incl. Amidase activity, and Hydrolase activity, acting on carbon-nitrogen (but not peptide) bonds, in linear amidines: GCA_000716895_00218, GCA_000716895_00839, GCA_000716895_00882, GCA_000716895_01992, GCA_000716895_02076, GCA_000716895_02092, GCA_000716895_02433, GCA_000716895_02493, GCA_000716895_03058, GCA_000716895_03059, GCA_000716895_03065, NCTC630_00762, GCA_000716895_04045, GCA_000716895_04208, GCA_000716895_05155, GCA_000716895_05157, GCA_000716895_05158
Cholesterol uptake porter CUP1 of Mce4, putative, and Permease MlaE: GCA_000716895_01567, GCA_000716895_01568, GCA_000716895_01569, GCA_000716895_01571, GCA_000716895_01572, mlaE_2
Arginine and proline metabolism, and N2-acetyl-L-ornithine:2-oxoglutarate 5-aminotransferase activity: GCA_000716895_00218, GCA_000716895_00882, GCA_000716895_02076, GCA_000716895_02092, GCA_000716895_03058, GCA_000716895_03059, GCA_000716895_03065, NCTC630_00762, GCA_000716895_04208, GCA_000716895_05155, GCA_000716895_05157, GCA_000716895_05158
Cholesterol uptake porter CUP1 of Mce4, putative, and Phospholipid transport: GCA_000716895_05343, GCA_000716895_05344, GCA_000716895_05345, GCA_000716895_05346, GCA_000716895_05347, GCA_000716895_05348, mlaE_6, mlaE_5
Mixed, incl. adenosylmethionine-8-amino-7-oxononanoate transaminase activity, and Carbon-nitrogen hydrolase: GCA_000716895_02092, GCA_000716895_03065, NCTC630_00762, GCA_000716895_05157, GCA_000716895_05158
MlaD protein, and Permease MlaE: GCA_000716895_03307, GCA_000716895_03308, GCA_000716895_03309, GCA_000716895_03310, GCA_000716895_03311, GCA_000716895_03312, GCA_000716895_03313, GCA_000716895_03314
Mixed, incl. MlaD protein, and Cytochrome P450: GCA_000716895_00104, GCA_000716895_00105, GCA_000716895_00106, GCA_000716895_00107, GCA_000716895_00108, GCA_000716895_00109, GCA_000716895_00110, GCA_000716895_00111, GCA_000716895_00112, GCA_000716895_00113, GCA_000716895_00114, GCA_000716895_00115, GCA_000716895_00116, GCA_000716895_00117, GCA_000716895_00118, GCA_000716895_00119, NCTC630_02214, GCA_000716895_00121, GCA_000716895_00122, GCA_000716895_00123, GCA_000716895_00124, GCA_000716895_00125, GCA_000716895_00126, GCA_000716895_00127, GCA_000716895_00128, GCA_000716895_05328
Mixed, incl. MlaD protein, and Cytochrome P450: GCA_000716895_00104, GCA_000716895_00105, GCA_000716895_00106, GCA_000716895_00107, GCA_000716895_00108, GCA_000716895_00109, GCA_000716895_00110, GCA_000716895_00111, GCA_000716895_00112, GCA_000716895_00113, GCA_000716895_00114, GCA_000716895_00115, GCA_000716895_00116, GCA_000716895_00117, GCA_000716895_00118, GCA_000716895_00119, NCTC630_02214, GCA_000716895_00121, GCA_000716895_00122, GCA_000716895_05328
MlaD protein, and Permease MlaE: GCA_000716895_00105, GCA_000716895_00107, GCA_000716895_00108, GCA_000716895_00109, GCA_000716895_00110, GCA_000716895_00111, GCA_000716895_00112, GCA_000716895_00113, GCA_000716895_00114, GCA_000716895_00115
Cholesterol uptake porter CUP1 of Mce4, putative, and Permease MlaE: GCA_000716895_00108, GCA_000716895_00109, GCA_000716895_00111, GCA_000716895_00112, GCA_000716895_00113
Mixed, incl. Steroid biosynthesis, and 4Fe-4S single cluster domain: GCA_000716895_00117, GCA_000716895_00118, GCA_000716895_00119, NCTC630_02214, GCA_000716895_00121
Mixed, incl. NAD binding domain of 6-phosphogluconate dehydrogenase, and Carboxymuconolactone decarboxylase family: GCA_000716895_00123, GCA_000716895_00125, GCA_000716895_00126, GCA_000716895_00127, GCA_000716895_00128
Mixed, incl. Glyoxalase/Bleomycin resistance protein/Dioxygenase superfamily, and Activator of Hsp90 ATPase homolog 1-like protein: GCA_000716895_00029, GCA_000716895_00030, GCA_000716895_00151, GCA_000716895_00152, GCA_000716895_00154, GCA_000716895_00155, GCA_000716895_00209, GCA_000716895_00210, GCA_000716895_00384, GCA_000716895_00385, GCA_000716895_01079, GCA_000716895_01347, GCA_000716895_01348, GCA_000716895_01708, GCA_000716895_01779, GCA_000716895_01852, GCA_000716895_02021, GCA_000716895_02022, GCA_000716895_02263, GCA_000716895_02264, GCA_000716895_02328, GCA_000716895_02335, GCA_000716895_02336, GCA_000716895_02357, GCA_000716895_02358, GCA_000716895_02359, GCA_000716895_02383, GCA_000716895_02384, GCA_000716895_02461, NCTC630_01996, GCA_000716895_02482, GCA_000716895_02581, GCA_000716895_02582, GCA_000716895_02826, GCA_000716895_02931, GCA_000716895_03127, GCA_000716895_03264, GCA_000716895_04167, GCA_000716895_04241, rhaS_1, NCTC630_00301, GCA_000716895_05030, GCA_000716895_05061, GCA_000716895_05062, GCA_000716895_05063, GCA_000716895_05135, GCA_000716895_05136, GCA_000716895_05436, GCA_000716895_05437, GCA_000716895_05594, GCA_000716895_05641, GCA_000716895_06183
Mixed, incl. Glyoxalase/Bleomycin resistance protein/Dioxygenase superfamily, and Activator of Hsp90 ATPase homolog 1-like protein: GCA_000716895_00029, GCA_000716895_00030, GCA_000716895_00151, GCA_000716895_00152, GCA_000716895_00154, GCA_000716895_00155, GCA_000716895_00209, GCA_000716895_00210, GCA_000716895_00384, GCA_000716895_00385, GCA_000716895_01079, GCA_000716895_01347, GCA_000716895_01348, GCA_000716895_01779, GCA_000716895_01852, GCA_000716895_02021, GCA_000716895_02022, GCA_000716895_02263, GCA_000716895_02264, GCA_000716895_02328, GCA_000716895_02335, GCA_000716895_02336, GCA_000716895_02357, GCA_000716895_02358, GCA_000716895_02359, GCA_000716895_02383, GCA_000716895_02384, GCA_000716895_02461, GCA_000716895_02581, GCA_000716895_02582, GCA_000716895_02826, GCA_000716895_03127, GCA_000716895_03264, GCA_000716895_04167, GCA_000716895_04241, rhaS_1, NCTC630_00301, GCA_000716895_05030, GCA_000716895_05061, GCA_000716895_05062, GCA_000716895_05063, GCA_000716895_05135, GCA_000716895_05136, GCA_000716895_05594, GCA_000716895_05641
Mixed, incl. Activator of Hsp90 ATPase homolog 1-like protein, and Thiazole synthase activity: GCA_000716895_00152, GCA_000716895_00154, GCA_000716895_00155, GCA_000716895_00209, GCA_000716895_00210, GCA_000716895_01079, GCA_000716895_01779, GCA_000716895_01852, GCA_000716895_02021, GCA_000716895_02022, GCA_000716895_02263, GCA_000716895_02264, GCA_000716895_02335, GCA_000716895_02336, GCA_000716895_02357, GCA_000716895_02358, GCA_000716895_02359, GCA_000716895_02581, GCA_000716895_02582, GCA_000716895_03127, GCA_000716895_03264, GCA_000716895_04167, rhaS_1, NCTC630_00301, GCA_000716895_05030, GCA_000716895_05061, GCA_000716895_05062, GCA_000716895_05063, GCA_000716895_05135, GCA_000716895_05136, GCA_000716895_05641
Mixed, incl. Activator of Hsp90 ATPase homolog 1-like protein, and Helix_turn_helix, Arsenical Resistance Operon Repressor: GCA_000716895_00152, GCA_000716895_00154, GCA_000716895_00155, GCA_000716895_00209, GCA_000716895_00210, GCA_000716895_02021, GCA_000716895_02022, GCA_000716895_02335, GCA_000716895_02336, GCA_000716895_02357, GCA_000716895_02358, GCA_000716895_02359, GCA_000716895_04167, rhaS_1, NCTC630_00301, GCA_000716895_05030, GCA_000716895_05061, GCA_000716895_05062, GCA_000716895_05063, GCA_000716895_05135, GCA_000716895_05136
Activator of Hsp90 ATPase homolog 1-like protein, and Helix_turn_helix, Arsenical Resistance Operon Repressor: GCA_000716895_00209, GCA_000716895_00210, GCA_000716895_02357, GCA_000716895_02358, GCA_000716895_02359, GCA_000716895_05030, GCA_000716895_05061, GCA_000716895_05062, GCA_000716895_05063, GCA_000716895_05135, GCA_000716895_05136
Mixed, incl. Activator of Hsp90 ATPase homolog 1-like protein, and Thiazole synthase activity: GCA_000716895_00209, GCA_000716895_00210, GCA_000716895_05030, GCA_000716895_05061, GCA_000716895_05062, GCA_000716895_05063
Activator of Hsp90 ATPase homolog 1-like protein, and Helix_turn_helix, Arsenical Resistance Operon Repressor: GCA_000716895_02357, GCA_000716895_02358, GCA_000716895_02359, GCA_000716895_05135, GCA_000716895_05136
Mixed, incl. Thiazole synthase activity, and DNA alkylation repair enzyme: GCA_000716895_00152, GCA_000716895_00154, GCA_000716895_00155, GCA_000716895_02021, GCA_000716895_02022, GCA_000716895_02335, GCA_000716895_02336, GCA_000716895_04167, rhaS_1, NCTC630_00301
Mixed, incl. DNA alkylation repair enzyme, and Domain of unknown function (DUF1905): GCA_000716895_00154, GCA_000716895_00155, GCA_000716895_02021, GCA_000716895_02022, GCA_000716895_04167
Mixed, incl. Carbon-sulfur lyase activity, and Glyoxalase/Bleomycin resistance protein/Dioxygenase superfamily: GCA_000716895_00152, GCA_000716895_02335, GCA_000716895_02336, rhaS_1, NCTC630_00301
Mixed, incl. Ubiquinone, and YCII-related domain: GCA_000716895_01079, GCA_000716895_01779, GCA_000716895_01852, GCA_000716895_02263, GCA_000716895_02264, GCA_000716895_02581, GCA_000716895_02582, GCA_000716895_03127, GCA_000716895_03264, GCA_000716895_05641
YCII-related domain, and Sigma-70, region 4: GCA_000716895_01079, GCA_000716895_02263, GCA_000716895_02264, GCA_000716895_02581, GCA_000716895_02582
Mixed, incl. WYL domain, and Glyoxalase/Bleomycin resistance protein/Dioxygenase superfamily: GCA_000716895_00029, GCA_000716895_00030, GCA_000716895_00151, GCA_000716895_00384, GCA_000716895_00385, GCA_000716895_01347, GCA_000716895_01348, GCA_000716895_02328, GCA_000716895_02383, GCA_000716895_02384, GCA_000716895_02461, GCA_000716895_02826, GCA_000716895_04241, GCA_000716895_05594
Mixed, incl. Bacteriocin-protection, YdeI or OmpD-Associated, and Helix_turn_helix, Deoxyribose operon repressor: GCA_000716895_00384, GCA_000716895_00385, GCA_000716895_01347, GCA_000716895_01348, GCA_000716895_02461, GCA_000716895_05594
Mixed, incl. Helix_turn_helix, Deoxyribose operon repressor, and DinB superfamily: GCA_000716895_00029, GCA_000716895_00030, GCA_000716895_00151, GCA_000716895_02328, GCA_000716895_04241
Mixed, incl. Protein of unknown function (DUF952), and YCII-related domain: NCTC630_01996, GCA_000716895_02482, GCA_000716895_02931, GCA_000716895_05436, GCA_000716895_05437, GCA_000716895_06183
Mostly uncharacterized, incl. HxlR-like helix-turn-helix, and Helix_turn_helix, arabinose operon control protein: GCA_000716895_00858, GCA_000716895_00863, GCA_000716895_00864, GCA_000716895_00883, GCA_000716895_00888, GCA_000716895_00889, GCA_000716895_01283, GCA_000716895_01457, qor_2, GCA_000716895_01678, GCA_000716895_01780, GCA_000716895_01941, GCA_000716895_02342, GCA_000716895_02349, GCA_000716895_02743, GCA_000716895_02953, GCA_000716895_03772, GCA_000716895_03773, GCA_000716895_03774, GCA_000716895_03775, GCA_000716895_03921, GCA_000716895_04094, GCA_000716895_04215, GCA_000716895_04216, GCA_000716895_04341, GCA_000716895_04342, GCA_000716895_04397, GCA_000716895_04398, GCA_000716895_04435, GCA_000716895_04589, GCA_000716895_05139, GCA_000716895_05140, GCA_000716895_05201, GCA_000716895_05202, GCA_000716895_05203, GCA_000716895_05558, GCA_000716895_05559, GCA_000716895_05560, GCA_000716895_05561, GCA_000716895_05562, GCA_000716895_05807, GCA_000716895_06314, GCA_000716895_06316, GCA_000716895_06317, GCA_000716895_06349
Mixed, incl. HxlR-like helix-turn-helix, and Pirin: GCA_000716895_00858, GCA_000716895_00863, GCA_000716895_00864, GCA_000716895_00883, GCA_000716895_01457, qor_2, GCA_000716895_01678, GCA_000716895_01941, GCA_000716895_02342, GCA_000716895_02953, GCA_000716895_03775, GCA_000716895_04094, GCA_000716895_04397, GCA_000716895_04398, GCA_000716895_04589, GCA_000716895_05558, GCA_000716895_05559, GCA_000716895_05560, GCA_000716895_05561, GCA_000716895_05562, GCA_000716895_05807, GCA_000716895_06314, GCA_000716895_06316, GCA_000716895_06317, GCA_000716895_06349
Mixed, incl. HxlR-like helix-turn-helix, and NADH:flavin oxidoreductase / NADH oxidase family: GCA_000716895_00858, GCA_000716895_00863, GCA_000716895_00864, GCA_000716895_00883, GCA_000716895_01457, qor_2, GCA_000716895_01941, GCA_000716895_02342, GCA_000716895_02953, GCA_000716895_03775, GCA_000716895_04094, GCA_000716895_04397, GCA_000716895_04398, GCA_000716895_04589, GCA_000716895_05807, GCA_000716895_06316, GCA_000716895_06317, GCA_000716895_06349
Amidase, and Sodium:solute symporter family: GCA_000716895_00839, GCA_000716895_01992, GCA_000716895_02433, GCA_000716895_02493, GCA_000716895_04045
Mixed, incl. HxlR-like helix-turn-helix, and Nitrotoluene degradation: GCA_000716895_00863, GCA_000716895_00864, GCA_000716895_01941, GCA_000716895_02342, GCA_000716895_02953, GCA_000716895_04094, GCA_000716895_04397, GCA_000716895_04398, GCA_000716895_04589, GCA_000716895_06316, GCA_000716895_06317, GCA_000716895_06349
HxlR-like helix-turn-helix, and NAD(P)H-binding: GCA_000716895_00863, GCA_000716895_00864, GCA_000716895_02342, GCA_000716895_04397, GCA_000716895_04398
Pirin, and Catechol dioxygenase activity: GCA_000716895_05558, GCA_000716895_05559, GCA_000716895_05560, GCA_000716895_05561, GCA_000716895_05562
